Organism: Kingella oralis ATCC 51147. Proteins placed by automatic annotation (unreviewed entries).

Sub-pathway: S-adenosyl-L-methionine from L-methionine
Step 1 of 1: methionine adenosyltransferase (EC 2.5.1.6). Genes: metK (GCWU000324_02130, C4GJA7)
  L-methionine + ATP + H2O = S-adenosyl-L-methionine + phosphate + diphosphate [RHEA:21080]

Pathway: S-adenosyl-L-methionine biosynthesis (amino-acid biosynthesis) in Kingella oralis ATCC 51147.
